One subsystem of EMBL GEMs Alloactinosynnema album CPCC 201030, a genome-scale metabolic model of Alloactinosynnema album CPCC 201030: 3 reactions and 3 genes.
The model file names no subsystems; reactions are grouped by the subsystem or pathway that their identifiers have in BiGG, VMH, KEGG or MetaCyc, so a group may be only a fragment of its pathway.

- FMN + H+ + NADPH -> NADP+ + Flavin mononucleotide reduced in the cytosol. FMN reductase  NADPH dependent, no gene assigned.
- H+ + NADH + Menaquinone 7 -> NAD+ + Menaquinol 7 in the cytosol. NADH dehydrogenase  Menaquinone 7  no proton, encoded by WP_091371863.1.
- 2 H+ [cytosol] + Nitrate [cytosol] + Menaquinol 7 [cytosol] -> H2O [cytosol] + Nitrite [cytosol] + 2 H+ [extracellular space] + Menaquinone 7 [cytosol]. Nitrate reductase, encoded by WP_091383395.1 and WP_091383396.1.

Genes: WP_091371863.1, WP_091383395.1, WP_091383396.1

Subsystem: Membrane bioenergetics